HOMOLOGY (hanpo-GEM): Biosynthesis of secondary metabolites (part 2 of 4)
Organism: Ogataea polymorpha
545 reactions and 222 genes.

145. phosphoribosyl amino imidazolesuccinocarbozamide synthetase (r_0908), EC 6.3.2.6
   ATP + L-aspartate + phosphoribosyl-carboxy-aminoimidazole -> 5'-phosphoribosyl-4-(N-succinocarboxamide)-5-aminoimidazole + ADP + H+ + phosphate  (cytoplasm)
   Genes: Hanpo2_17022
   Note: Included by getModelFromHomology

146. adenylosuccinate lyase (AICAR) (r_0151), EC 4.3.2.2
   5'-phosphoribosyl-4-(N-succinocarboxamide)-5-aminoimidazole -> AICAR + fumarate  (cytoplasm)
   Genes: Hanpo2_16362
   Note: Included by getModelFromHomology

147. adenylosuccinate lyase (r_0152), EC 4.3.2.2
   adenylo-succinate <-> AMP + fumarate  (cytoplasm)
   Genes: Hanpo2_16362
   Note: Included by getModelFromHomology

148. argininosuccinate lyase (r_0207), EC 4.3.2.1
   (N(omega)-L-arginino)succinic acid <-> fumarate + L-arginine  (cytoplasm)
   Genes: Hanpo2_83337
   Note: Included by getModelFromHomology

149. fumarase, cytoplasmic (r_0452), EC 4.2.1.2
   fumarate + H2O <-> (S)-malate  (cytoplasm)
   Genes: Hanpo2_16971
   Note: Included by getModelFromHomology

150. arginase (r_0206), EC 3.5.3.1
   H2O + L-arginine -> ornithine + urea  (cytoplasm)
   Genes: Hanpo2_16799
   Note: Included by getModelFromHomology

151. ornithine carbamoyltransferase (r_0816), EC 2.1.3.3
   carbamoyl phosphate + ornithine -> H+ + L-citrulline + phosphate  (cytoplasm)
   Genes: Hanpo2_17255
   Note: Included by getModelFromHomology

152. argininosuccinate synthase (r_0208), EC 6.3.4.5
   ATP + L-aspartate + L-citrulline <-> (N(omega)-L-arginino)succinic acid + AMP + diphosphate + H+  (cytoplasm)
   Genes: Hanpo2_16610
   Note: Included by getModelFromHomology

153. ornithine decarboxylase (r_0817), EC 4.1.1.17
   H+ + ornithine -> CO2 + putrescine  (cytoplasm)
   Genes: Hanpo2_15772
   Note: Included by getModelFromHomology

154. imidazoleglycerol-phosphate dehydratase (r_0564), EC 4.2.1.19
   D-erythro-1-(imidazol-4-yl)glycerol 3-phosphate -> 3-(imidazol-4-yl)-2-oxopropyl dihydrogen phosphate + H2O  (cytoplasm)
   Genes: Hanpo2_5846
   Note: Included by getModelFromHomology

155. guanine phosphoribosyltransferase (r_0527), EC 2.4.2.8
   guanine + PRPP -> diphosphate + GMP  (cytoplasm)
   Genes: Hanpo2_15072
   Note: Included by getModelFromHomology

156. hypoxanthine phosphoribosyltransferase (Hypoxanthine) (r_0562), EC 2.4.2.8
   hypoxanthine + PRPP -> diphosphate + IMP  (cytoplasm)
   Genes: Hanpo2_15072
   Note: Included by getModelFromHomology

157. phosphoribosylpyrophosphate amidotransferase (r_0915), EC 2.4.2.14
   H2O + L-glutamine + PRPP -> 5-phosphoribosylamine + diphosphate + L-glutamate  (cytoplasm)
   Genes: Hanpo2_15618
   Note: Included by getModelFromHomology

158. ribulose 5-phosphate 3-epimerase (r_0984), EC 5.1.3.1
   D-ribulose 5-phosphate <-> D-xylulose 5-phosphate  (cytoplasm)
   Genes: Hanpo2_48948
   Note: Included by getModelFromHomology

159. isopentenyl-diphosphate D-isomerase (r_0667), EC 5.3.3.2
   isopentenyl diphosphate <-> prenyl diphosphate(3-)  (cytoplasm)
   Genes: Hanpo2_15154
   Note: Included by getModelFromHomology

160. mevalonate kinase (ctp) (r_0736), EC 2.7.1.36
   (R)-mevalonate + CTP -> (R)-5-phosphomevalonic acid + CDP + H+  (cytoplasm)
   Note: Included by getModelFromHomology Closed in the default model.

161. mevalonate kinase (gtp) (r_0737), EC 2.7.1.36
   (R)-mevalonate + GTP -> (R)-5-phosphomevalonic acid + GDP + H+  (cytoplasm)
   Note: Included by getModelFromHomology Closed in the default model.

162. mevalonate kinase (UTP) (r_0738), EC 2.7.1.36
   (R)-mevalonate + UTP -> (R)-5-phosphomevalonic acid + H+ + UDP  (cytoplasm)
   Note: Included by getModelFromHomology Closed in the default model.

163. malate synthase (r_0716), EC 2.3.3.9
   acetyl-CoA + glyoxylate + H2O -> (S)-malate + CoA + H+  (cytoplasm)
   Genes: Hanpo2_98584 or Hanpo2_98584
   Note: Included by getModelFromHomology

164. acetyl-CoA C-acetyltransferase (r_0103_rhto), EC 2.3.1.9
   2 acetyl-CoA -> acetoacetyl-CoA + CoA  (cytoplasm)
   Note: Included by getModelFromHomology Closed in the default model.

165. 4-hydroxy-L-threonine synthase (r_0069), EC 4.2.3.1
   4-(phosphonooxy)-L-threonine + H2O -> 4-hydroxy-L-threonine + phosphate  (cytoplasm)
   Genes: Hanpo2_15166
   Note: Included by getModelFromHomology

166. acetyl-CoA C-acyltransferase (palmitoyl-CoA) (r_0100), EC 2.3.1.16
   3-oxooctadecanoyl-CoA + CoA -> acetyl-CoA + palmitoyl-CoA  (peroxisome)
   Genes: Hanpo2_93183
   Note: Included by getModelFromHomology

167. citrate synthase, peroxisomal (r_0301), EC 2.3.3.16
   acetyl-CoA + H2O + oxaloacetate -> citrate + CoA + H+  (peroxisome)
   Genes: Hanpo2_16058
   Note: Included by getModelFromHomology

168. malate synthase (r_0717), EC 2.3.3.9
   acetyl-CoA + glyoxylate + H2O -> (S)-malate + CoA + H+  (peroxisome)
   Genes: Hanpo2_98584
   Note: Included by getModelFromHomology

169. malate dehydrogenase, peroxisomal (r_0715), EC 1.1.1.37
   (S)-malate + NAD <-> H+ + NADH + oxaloacetate  (peroxisome)
   Genes: Hanpo2_16957 or Hanpo2_83598
   Note: Included by getModelFromHomology

170. aspartate transaminase (r_0218), EC 2.6.1.1
   2-oxoglutarate + L-aspartate <-> L-glutamate + oxaloacetate  (peroxisome)
   Genes: Hanpo2_15884 or Hanpo2_96725
   Note: Included by getModelFromHomology

171. tyrosine transaminase (r_1065), EC 2.6.1.1
   3-(4-hydroxyphenyl)pyruvate + L-glutamate -> 2-oxoglutarate + L-tyrosine  (peroxisome)
   Genes: Hanpo2_15884 or Hanpo2_96725
   Note: Included by getModelFromHomology

172. L-erythro-4-hydroxyglutamate:2-oxoglutarate aminotransferase (r_0683), EC 2.6.1.1
   2-oxoglutarate + erythro-4-hydroxy-L-glutamic acid -> 4-hydroxy-2-oxoglutarate + L-glutamate  (peroxisome)
   Genes: Hanpo2_15884 or Hanpo2_96725
   Note: Included by getModelFromHomology

173. acyl-CoA oxidase (hexadecanoyl-CoA) (r_0123), EC 1.3.3.6
   oxygen + palmitoyl-CoA -> hexadec-2-enoyl-CoA + hydrogen peroxide  (peroxisome)
   Genes: Hanpo2_15513
   Note: Included by getModelFromHomology

174. acetyl-CoA C-acyltransferase (tetracosanoyl-CoA) (r_0101), EC 2.3.1.16
   3-oxohexacosanoyl-CoA + CoA -> acetyl-CoA + tetracosanoyl-CoA  (peroxisome)
   Genes: Hanpo2_93183
   Note: Included by getModelFromHomology

175. acyl-CoA oxidase (tetracosanoyl-CoA) (r_2241), EC 1.3.3.6
   oxygen + tetracosanoyl-CoA -> hydrogen peroxide + trans-tetracos-2-enoyl-CoA  (peroxisome)
   Genes: Hanpo2_15513
   Note: Included by getModelFromHomology

176. acetyl-CoA C-acyltransferase (myristoyl-CoA) (r_0102), EC 2.3.1.16
   3-oxopalmitoyl-CoA + CoA -> acetyl-CoA + myristoyl-CoA  (peroxisome)
   Genes: Hanpo2_93183
   Note: Included by getModelFromHomology

177. acyl-CoA oxidase (tetradecanoyl-CoA) (r_0125), EC 1.3.3.6
   myristoyl-CoA + oxygen -> hydrogen peroxide + trans-tetradec-2-enoyl-CoA  (peroxisome)
   Genes: Hanpo2_15513
   Note: Included by getModelFromHomology

178. acetyl-CoA C-acyltransferase (lauroyl-CoA) (r_0105), EC 2.3.1.16
   3-oxotetradecanoyl-CoA + CoA -> acetyl-CoA + lauroyl-CoA  (peroxisome)
   Genes: Hanpo2_93183
   Note: Included by getModelFromHomology

179. acyl-CoA oxidase (dodecanoyl-CoA) (r_0121), EC 1.3.3.6
   lauroyl-CoA + oxygen -> hydrogen peroxide + trans-dodec-2-enoyl-CoA  (peroxisome)
   Genes: Hanpo2_15513
   Note: Included by getModelFromHomology

180. acetyl-CoA C-acyltransferase (octanoyl-CoA) (r_0106), EC 2.3.1.16
   3-oxodecanoyl-CoA + CoA -> acetyl-CoA + octanoyl-CoA  (peroxisome)
   Genes: Hanpo2_93183
   Note: Included by getModelFromHomology

181. acyl-CoA oxidase (octanoyl-CoA) (r_2238), EC 1.3.3.6
   octanoyl-CoA + oxygen -> hydrogen peroxide + trans-oct-2-enoyl-CoA  (peroxisome)
   Genes: Hanpo2_15513
   Note: Included by getModelFromHomology

182. acetyl-CoA C-acyltransferase (decanoyl-CoA) (r_0107), EC 2.3.1.16
   3-oxolauroyl-CoA + CoA -> acetyl-CoA + decanoyl-CoA  (peroxisome)
   Genes: Hanpo2_93183
   Note: Included by getModelFromHomology

183. acyl-CoA oxidase (decanoyl-CoA) (r_0120), EC 1.3.3.6
   decanoyl-CoA + oxygen -> hydrogen peroxide + trans-dec-2-enoyl-CoA  (peroxisome)
   Genes: Hanpo2_15513
   Note: Included by getModelFromHomology

184. acetyl-CoA synthetase nuclear (r_0114), EC 6.2.1.1
   acetate + ATP + CoA -> acetyl-CoA + AMP + diphosphate  (nucleus)
   Genes: Hanpo2_15301 or Hanpo2_15387
   Note: Included by getModelFromHomology

185. acyl-CoA oxidase (hexacosanoyl-CoA) (r_0122), EC 1.3.3.6
   hexacosanoyl-CoA + oxygen -> hydrogen peroxide + trans-hexacos-2-enoyl-CoA  (peroxisome)
   Genes: Hanpo2_15513
   Note: Included by getModelFromHomology

186. adenosine monophosphate deaminase (r_0143), EC 3.5.4.6
   AMP + H+ + H2O -> ammonium + IMP  (cytoplasm)
   Genes: Hanpo2_96086
   Note: Included by getModelFromHomology

187. adenylate kinase (r_0148), EC 2.7.4.3
   AMP + ATP -> 2 ADP  (cytoplasm)
   Genes: Hanpo2_23810
   Note: Included by getModelFromHomology

188. adenylate kinase (r_0149), EC 2.7.4.10
   AMP + ATP -> 2 ADP  (mitochondrion)
   Genes: Hanpo2_6139 or Hanpo2_74692
   Note: Included by getModelFromHomology

189. adenylate kinase (GTP) (r_0150), EC 2.7.4.10
   AMP + GTP <-> ADP + GDP  (mitochondrion)
   Genes: Hanpo2_6139 or Hanpo2_74692
   Note: Included by getModelFromHomology

190. mitochondrial alcohol dehydrogenase (r_0165), EC 1.1.1.1
   acetaldehyde + H+ + NADH -> ethanol + NAD  (mitochondrion)
   Genes: Hanpo2_15412 or Hanpo2_82460
   Note: Included by getModelFromHomology

191. aldehyde dehydrogenase (2-methylbutanol, NAD) (r_0167), EC 1.1.1.1
   2-methylbutanal + H+ + NADH -> 2-methylbutanol + NAD  (mitochondrion)
   Genes: Hanpo2_15412 or Hanpo2_82460
   Note: Included by getModelFromHomology

192. aldehyde dehydrogenase (2-phenylethanol, NAD) (r_0169), EC 1.1.1.-, 1.1.1.1, 1.1.1.284
   H+ + NADH + phenylacetaldehyde -> 2-phenylethanol + NAD  (cytoplasm)
   Genes: Hanpo2_15412 or Hanpo2_82460 or Hanpo2_97210 or Hanpo2_15412 or Hanpo2_82460
   Note: Included by getModelFromHomology

193. aldehyde dehydrogenase (2-phenylethanol, NAD) (r_0170), EC 1.1.1.1
   H+ + NADH + phenylacetaldehyde -> 2-phenylethanol + NAD  (mitochondrion)
   Genes: Hanpo2_15412 or Hanpo2_82460
   Note: Included by getModelFromHomology

194. aldehyde dehydrogenase (2-phenylethanol, NADP) (r_0171), EC 1.1.1.2
   H+ + NADPH + phenylacetaldehyde -> 2-phenylethanol + NADP(+)  (cytoplasm)
   Genes: Hanpo2_15478 or Hanpo2_15480 or Hanpo2_16921 or Hanpo2_81378 or Hanpo2_15478 or Hanpo2_15480 or Hanpo2_16921 or Hanpo2_81378
   Note: Included by getModelFromHomology

195. aldehyde dehydrogenase (3-aminopropanal, NAD) (r_0172), EC 1.2.1.3
   3-aminopropanal + H2O + NAD -> beta-alanine + 2 H+ + NADH  (cytoplasm)
   Genes: Hanpo2_98060 or Hanpo2_16764 or Hanpo2_50694 or Hanpo2_92047 or Hanpo2_92307 or Hanpo2_94101 or Hanpo2_16764 or Hanpo2_50694 or Hanpo2_92047 or Hanpo2_92307 or Hanpo2_94101
   Note: Included by getModelFromHomology

196. pantothenate synthase (r_0843), EC 6.3.2.1
   (R)-pantoate + ATP + beta-alanine -> (R)-pantothenate + AMP + diphosphate + H+  (cytoplasm)
   Genes: Hanpo2_16185
   Note: Included by getModelFromHomology

197. aldehyde dehydrogenase (acetylaldehyde, NAD) (r_0174), EC 1.2.1.5
   acetaldehyde + H2O + NAD -> acetate + 2 H+ + NADH  (mitochondrion)
   Genes: Hanpo2_16764 or Hanpo2_50694 or Hanpo2_92047 or Hanpo2_92307 or Hanpo2_94101
   Note: Included by getModelFromHomology

198. aldehyde dehydrogenase (indole-3-acetaldehyde, NAD) (r_0176), EC 1.2.1.5
   H2O + indol-3-ylacetaldehyde + NAD -> 2 H+ + indole-3-acetate + NADH  (mitochondrion)
   Genes: Hanpo2_16764 or Hanpo2_50694 or Hanpo2_92047 or Hanpo2_92307 or Hanpo2_94101
   Note: Included by getModelFromHomology

199. aldehyde dehydrogenase (isoamyl alcohol, NAD) (r_0180), EC 1.1.1.1
   3-methylbutanal + H+ + NADH -> isoamylol + NAD  (mitochondrion)
   Genes: Hanpo2_15412 or Hanpo2_82460
   Note: Included by getModelFromHomology

200. aldehyde dehydrogenase (isobutyl alcohol, NAD) (r_0183), EC 1.1.1.1
   H+ + isobutyraldehyde + NADH -> isobutanol + NAD  (mitochondrion)
   Genes: Hanpo2_15412 or Hanpo2_82460
   Note: Included by getModelFromHomology

201. aldehyde dehydrogenase (phenylacetaldehyde, NAD) (r_0185), EC 1.2.1.3
   H2O + NAD + phenylacetaldehyde -> 2 H+ + NADH + phenylacetic acid  (cytoplasm)
   Genes: Hanpo2_16764 or Hanpo2_50694 or Hanpo2_92047 or Hanpo2_92307 or Hanpo2_94101 or Hanpo2_16764 or Hanpo2_50694 or Hanpo2_92047 or Hanpo2_92307 or Hanpo2_94101
   Note: Included by getModelFromHomology

202. aldehyde dehydrogenase (tryptophol, NAD) (r_0187), EC 1.1.1.1
   H+ + indol-3-ylacetaldehyde + NADH -> NAD + tryptophol  (mitochondrion)
   Genes: Hanpo2_15412 or Hanpo2_82460
   Note: Included by getModelFromHomology

203. Aminobutyraldehyde dehydrogenase (r_0201), EC 1.2.1.5
   4-aminobutanal + H2O + NAD -> gamma-aminobutyrate + 2 H+ + NADH  (mitochondrion)
   Genes: Hanpo2_16764 or Hanpo2_50694 or Hanpo2_92047 or Hanpo2_92307 or Hanpo2_94101
   Note: Included by getModelFromHomology

204. asparagine synthase (glutamine-hydrolysing) (r_0211), EC 6.3.5.4
   ATP + H2O + L-aspartate + L-glutamine -> AMP + diphosphate + H+ + L-asparagine + L-glutamate  (cytoplasm)
   Genes: Hanpo2_96855 or Hanpo2_96855
   Note: Included by getModelFromHomology

205. aspartate kinase (r_0215), EC 2.7.2.4
   ATP + L-aspartate -> 4-phospho-L-aspartate + ADP  (cytoplasm)
   Genes: Hanpo2_76258
   Note: Included by getModelFromHomology

206. aspartate-semialdehyde dehydrogenase (r_0219), EC 1.2.1.11
   4-phospho-L-aspartate + H+ + NADPH -> L-aspartate 4-semialdehyde + NADP(+) + phosphate  (cytoplasm)
   Genes: Hanpo2_17263
   Note: Included by getModelFromHomology

207. homoserine dehydrogenase (NADH) (r_0546), EC 1.1.1.3
   H+ + L-aspartate 4-semialdehyde + NADH -> L-homoserine + NAD  (cytoplasm)
   Genes: Hanpo2_15378
   Note: Included by getModelFromHomology

208. homoserine kinase (r_0548), EC 2.7.1.39
   ATP + L-homoserine -> ADP + H+ + O-phospho-L-homoserine  (cytoplasm)
   Genes: Hanpo2_74411
   Note: Included by getModelFromHomology

209. threonine synthase (r_1041), EC 4.2.3.1
   H2O + O-phospho-L-homoserine -> L-threonine + phosphate  (cytoplasm)
   Genes: Hanpo2_15166
   Note: Included by getModelFromHomology

210. threonine aldolase (r_1040), EC 4.1.2.48
   L-threonine -> acetaldehyde + L-glycine  (cytoplasm)
   Genes: Hanpo2_16983 or Hanpo2_45989
   Note: Included by getModelFromHomology

211. homoserine dehydrogenase (NADP) (r_0547), EC 1.1.1.3
   H+ + L-aspartate 4-semialdehyde + NADPH -> L-homoserine + NADP(+)  (cytoplasm)
   Genes: Hanpo2_15378
   Note: Included by getModelFromHomology

212. C-5 sterol desaturase (r_0242), EC 1.14.19.20
   episterol + H+ + NADPH + oxygen -> ergosta-5,7,24(28)-trien-3beta-ol + 2 H2O + NADP(+)  (cytoplasm)
   Genes: Hanpo2_76469
   Note: Included by getModelFromHomology

213. catalase (r_0255), EC 1.11.1.6
   2 hydrogen peroxide -> 2 H2O + oxygen  (cytoplasm)
   Genes: Hanpo2_95533
   Note: Included by getModelFromHomology

214. catalase (r_0256), EC 1.11.1.6
   2 hydrogen peroxide -> 2 H2O + oxygen  (peroxisome)
   Genes: Hanpo2_95533
   Note: Included by getModelFromHomology

215. cis-prenyltransferase step 01 (r_0281), EC 2.5.1.87
   farnesyl diphosphate + isopentenyl diphosphate -> diphosphate + geranylgeranyl diphosphate  (lipid particle)
   Genes: Hanpo2_16304 or Hanpo2_15141
   Note: Included by getModelFromHomology

216. cis-prenyltransferase step 02 (r_0282), EC 2.5.1.87
   geranylgeranyl diphosphate + isopentenyl diphosphate -> diphosphate + pentaprenyl diphosphate  (lipid particle)
   Genes: Hanpo2_16304 or Hanpo2_15141
   Note: Included by getModelFromHomology

217. cis-prenyltransferase step 03 (r_0283), EC 2.5.1.87
   isopentenyl diphosphate + pentaprenyl diphosphate -> diphosphate + hexaprenyl diphosphate  (lipid particle)
   Genes: Hanpo2_16304 or Hanpo2_15141
   Note: Included by getModelFromHomology

218. cis-prenyltransferase step 04 (r_0284), EC 2.5.1.87
   hexaprenyl diphosphate + isopentenyl diphosphate -> diphosphate + heptaprenyl diphosphate  (lipid particle)
   Genes: Hanpo2_16304 or Hanpo2_15141
   Note: Included by getModelFromHomology

219. cis-prenyltransferase step 05 (r_0285), EC 2.5.1.87
   heptaprenyl diphosphate + isopentenyl diphosphate -> diphosphate + octaprenyl diphosphate  (lipid particle)
   Genes: Hanpo2_16304 or Hanpo2_15141
   Note: Included by getModelFromHomology

220. cis-prenyltransferase step 06 (r_0286), EC 2.5.1.87
   isopentenyl diphosphate + octaprenyl diphosphate -> diphosphate + nonaprenyl diphosphate  (lipid particle)
   Genes: Hanpo2_16304 or Hanpo2_15141
   Note: Included by getModelFromHomology

221. cis-prenyltransferase step 07 (r_0287), EC 2.5.1.87
   isopentenyl diphosphate + nonaprenyl diphosphate -> decaprenyl diphosphate + diphosphate  (lipid particle)
   Genes: Hanpo2_16304 or Hanpo2_15141
   Note: Included by getModelFromHomology

222. cis-prenyltransferase step 08 (r_0288), EC 2.5.1.87
   decaprenyl diphosphate + isopentenyl diphosphate -> diphosphate + undecaprenyl diphosphate  (lipid particle)
   Genes: Hanpo2_16304 or Hanpo2_15141
   Note: Included by getModelFromHomology

223. cis-prenyltransferase step 09 (r_0289), EC 2.5.1.87
   isopentenyl diphosphate + undecaprenyl diphosphate -> diphosphate + dodecaprenyl diphosphate  (lipid particle)
   Genes: Hanpo2_16304 or Hanpo2_15141
   Note: Included by getModelFromHomology

224. cis-prenyltransferase step 10 (r_0290), EC 2.5.1.87
   dodecaprenyl diphosphate + isopentenyl diphosphate -> diphosphate + tridecaprenyl diphosphate  (lipid particle)
   Genes: Hanpo2_16304 or Hanpo2_15141
   Note: Included by getModelFromHomology

225. cis-prenyltransferase step 11 (r_0291), EC 2.5.1.87
   isopentenyl diphosphate + tridecaprenyl diphosphate -> diphosphate + tetradecaprenyl diphosphate  (lipid particle)
   Genes: Hanpo2_16304 or Hanpo2_15141
   Note: Included by getModelFromHomology

226. cis-prenyltransferase step 12 (r_0292), EC 2.5.1.87
   isopentenyl diphosphate + tetradecaprenyl diphosphate -> diphosphate + pentadecaprenyl diphosphate  (lipid particle)
   Genes: Hanpo2_16304 or Hanpo2_15141
   Note: Included by getModelFromHomology

227. cis-prenyltransferase step 13 (r_0293), EC 2.5.1.87
   isopentenyl diphosphate + pentadecaprenyl diphosphate -> diphosphate + hexadecaprenyl diphosphate  (lipid particle)
   Genes: Hanpo2_16304 or Hanpo2_15141
   Note: Included by getModelFromHomology

228. cis-prenyltransferase step 14 (r_0294), EC 2.5.1.87
   hexadecaprenyl diphosphate + isopentenyl diphosphate <-> diphosphate + heptadecaprenyl diphosphate  (lipid particle)
   Genes: Hanpo2_16304 or Hanpo2_15141
   Note: Included by getModelFromHomology

229. cis-prenyltransferase step 15 (r_0295), EC 2.5.1.87
   heptadecaprenyl diphosphate + isopentenyl diphosphate <-> diphosphate + octadecaprenyl diphosphate  (lipid particle)
   Genes: Hanpo2_16304 or Hanpo2_15141
   Note: Included by getModelFromHomology

230. cis-prenyltransferase step 16 (r_0296), EC 2.5.1.87
   isopentenyl diphosphate + octadecaprenyl diphosphate -> diphosphate + nonadecaprenyl diphosphate  (lipid particle)
   Genes: Hanpo2_16304 or Hanpo2_15141
   Note: Included by getModelFromHomology

231. cis-prenyltransferase step 17 (r_0297), EC 2.5.1.87
   isopentenyl diphosphate + nonadecaprenyl diphosphate -> diphosphate + icosaprenyl diphosphate  (lipid particle)
   Genes: Hanpo2_16304 or Hanpo2_15141
   Note: Included by getModelFromHomology

232. cis-prenyltransferase step 18 (r_0298), EC 2.5.1.87
   icosaprenyl diphosphate + isopentenyl diphosphate -> diphosphate + henicosaprenyl diphosphate  (lipid particle)
   Genes: Hanpo2_16304 or Hanpo2_15141
   Note: Included by getModelFromHomology

233. cis-prenyltransferase step 19 (r_0299), EC 2.5.1.87
   henicosaprenyl diphosphate + isopentenyl diphosphate -> diphosphate + docosaprenyl diphosphate  (lipid particle)
   Genes: Hanpo2_16304 or Hanpo2_15141
   Note: Included by getModelFromHomology

234. citrate to cis-aconitate(3-), cytoplasmic (r_0303), EC 4.2.1.3
   citrate <-> cis-aconitate + H2O  (cytoplasm)
   Genes: Hanpo2_17490 or Hanpo2_86856
   Note: Included by getModelFromHomology

235. cis-aconitate(3-) to isocitrate (r_2305), EC 4.2.1.3
   cis-aconitate + H2O <-> isocitrate  (cytoplasm)
   Genes: Hanpo2_17490 or Hanpo2_86856
   Note: Included by getModelFromHomology

236. isocitrate lyase (r_0662), EC 4.1.3.1, 4.1.3.30
   isocitrate -> glyoxylate + succinate  (cytoplasm)
   Genes: Hanpo2_17519
   Note: Included by getModelFromHomology

237. alanine glyoxylate aminotransferase (r_0156), EC 2.6.1.44
   glyoxylate + L-alanine -> L-glycine + pyruvate  (cytoplasm)
   Genes: Hanpo2_99179
   Note: Included by getModelFromHomology

238. cystathionine gamma-synthase (r_0311), EC 2.5.1.48
   L-cysteine + O-acetyl-L-homoserine -> acetate + H+ + L-cystathionine  (cytoplasm)
   Genes: Hanpo2_15783
   Note: Included by getModelFromHomology

239. cystathionine b-lyase (r_0308), EC 4.4.1.8
   H2O + L-cystathionine -> ammonium + L-homocysteine + pyruvate  (cytoplasm)
   Genes: Hanpo2_47169
   Note: Included by getModelFromHomology

240. 5-methyltetrahydropteroyltriglutamate-homocysteine S-methyltransferase (r_0085), EC 2.1.1.14
   5-methyltetrahydropteroyltri-L-glutamic acid + L-homocysteine -> L-methionine + tetrahydropteroyltri-L-glutamic acid  (cytoplasm)
   Genes: Hanpo2_17032
   Note: Included by getModelFromHomology

241. methionine adenosyltransferase (r_0726), EC 2.5.1.6
   ATP + H2O + L-methionine -> diphosphate + phosphate + S-adenosyl-L-methionine  (cytoplasm)
   Genes: Hanpo2_9131 or Hanpo2_9131
   Note: Included by getModelFromHomology

242. S-adenosyl-methionine delta-24-sterol-c-methyltransferase (r_0986), EC 2.1.1.41
   S-adenosyl-L-methionine + zymosterol -> fecosterol + H+ + S-adenosyl-L-homocysteine  (cytoplasm)
   Genes: Hanpo2_98634
   Note: Included by getModelFromHomology

243. uroporphyrinogen methyltransferase (r_1082), EC 2.1.1.107
   2 S-adenosyl-L-methionine + uroporphyrinogen III -> H+ + precorrin-2 + 2 S-adenosyl-L-homocysteine  (cytoplasm)
   Genes: Hanpo2_15927
   Note: Included by getModelFromHomology

244. methionine synthase (r_0727), EC 2.1.1.14
   5-methyltetrahydrofolate + L-homocysteine -> H+ + L-methionine + THF  (cytoplasm)
   Genes: Hanpo2_17032
   Note: Included by getModelFromHomology

245. ferrochelatase (r_0436), EC 4.99.1.1
   iron(2+) + protoporphyrin -> ferroheme b + 2 H+  (mitochondrion)
   Genes: Hanpo2_16184
   Note: Included by getModelFromHomology

246. Heme O synthase (r_0531), EC 2.5.1.-
   farnesyl diphosphate + ferroheme b + H2O -> diphosphate + heme o  (mitochondrion)
   Genes: Hanpo2_15831
   Note: Included by getModelFromHomology

247. formaldehyde dehydrogenase (r_0443), EC 1.1.1.-, 1.1.1.1, 1.1.1.284
   formaldehyde + glutathione + NAD -> H+ + NADH + S-formylglutathione  (cytoplasm)
   Genes: Hanpo2_97210
   Note: Included by getModelFromHomology

248. fumarase (r_0451), EC 4.2.1.2
   fumarate + H2O <-> (S)-malate  (mitochondrion)
   Genes: Hanpo2_16971
   Note: Included by getModelFromHomology

249. malate dehydrogenase (r_0713), EC 1.1.1.37
   (S)-malate + NAD <-> H+ + NADH + oxaloacetate  (mitochondrion)
   Genes: Hanpo2_16957 or Hanpo2_83598
   Note: Included by getModelFromHomology

250. 2-methylcitrate synthase (r_0028), EC 2.3.3.1
   H2O + oxaloacetate + propionyl-CoA -> 2-methylcitrate + CoA + H+  (mitochondrion)
   Genes: Hanpo2_16058
   Note: Included by getModelFromHomology

251. glucan 1,4-alpha-glucosidase (r_0463), EC 2.4.1.25, 3.2.1.33
   glycogen + H2O -> D-glucose  (cytoplasm)
   Genes: Hanpo2_88763
   Note: Included by getModelFromHomology

252. hexokinase (D-glucose:ATP) (r_0534), EC 2.7.1.1, 2.7.1.2
   ATP + D-glucose -> ADP + D-glucose 6-phosphate + H+  (cytoplasm)
   Genes: Hanpo2_99403 or Hanpo2_51058 or Hanpo2_51058
   Note: Included by getModelFromHomology

253. phosphoglucomutase (r_0888), EC 5.4.2.2
   D-glucose 6-phosphate <-> D-glucose 1-phosphate  (cytoplasm)
   Genes: Hanpo2_102034 or Hanpo2_102034
   Note: Included by getModelFromHomology

254. glutamate-5-semialdehyde dehydrogenase (r_0473), EC 1.2.1.41
   H+ + L-gamma-glutamyl phosphate + NADPH -> L-glutamic 5-semialdehyde + NADP(+) + phosphate  (cytoplasm)
   Genes: Hanpo2_16996
   Note: Included by getModelFromHomology

255. glycogen phosphorylase (r_0511), EC 2.4.1.1
   glycogen + phosphate -> D-glucose 1-phosphate  (cytoplasm)
   Genes: Hanpo2_15696
   Note: Included by getModelFromHomology

256. GTP cyclohydrolase II (r_0525), EC 3.5.4.25
   GTP + 3 H2O -> 2,5-diamino-4-hydroxy-6-(5-phosphoribosylamino)pyrimidine + diphosphate + formate + 2 H+  (cytoplasm)
   Genes: Hanpo2_16289
   Note: Included by getModelFromHomology

257. hexokinase (D-fructose:ATP) (r_0533), EC 2.7.1.1
   ATP + D-fructose -> ADP + D-fructose 6-phosphate + H+  (cytoplasm)
   Genes: Hanpo2_51058 or Hanpo2_51058
   Note: Included by getModelFromHomology

258. hexokinase (D-mannose:ATP) (r_0535), EC 2.7.1.1
   ATP + D-mannose -> ADP + D-mannose 6-phosphate + H+  (cytoplasm)
   Genes: Hanpo2_51058 or Hanpo2_51058
   Note: Included by getModelFromHomology

259. phosphomannomutase (r_0902), EC 5.4.2.8
   D-mannose 1-phosphate <-> D-mannose 6-phosphate  (cytoplasm)
   Genes: Hanpo2_90468
   Note: Included by getModelFromHomology

260. histidinol dehydrogenase (r_0536), EC 1.1.1.23, 3.5.4.19, 3.6.1.31
   H2O + L-histidinol + 2 NAD -> 3 H+ + L-histidine + 2 NADH  (cytoplasm)
   Genes: Hanpo2_85162
   Note: Included by getModelFromHomology

261. isocitrate dehydrogenase (NADP+), peroxisomal (r_0661), EC 1.1.1.42
   isocitrate + NADP(+) -> 2-oxoglutarate + CO2 + NADPH  (peroxisome)
   Genes: Hanpo2_16487 or Hanpo2_75230
   Note: Included by getModelFromHomology

262. itaconate-CoA ligase (ADP-forming) (r_0668), EC 6.2.1.5
   ATP + CoA + itaconate <-> ADP + itaconyl-CoA + phosphate  (mitochondrion)
   Genes: Hanpo2_17475 and Hanpo2_52668
   Note: Included by getModelFromHomology

263. L-allo-threonine aldolase (r_0675), EC 4.1.2.48
   L-allothreonine -> acetaldehyde + L-glycine  (cytoplasm)
   Genes: Hanpo2_16983 or Hanpo2_45989
   Note: Included by getModelFromHomology

264. L-hydroxyproline reductase (NADP) (r_0687), EC 1.5.1.2
   1-pyrroline-3-hydroxy-5-carboxylic acid + 2 H+ + NADPH -> L-proline + NADP(+)  (cytoplasm)
   Genes: Hanpo2_15878
   Note: Included by getModelFromHomology

265. L-threonine deaminase (r_0693), EC 4.3.1.19
   L-threonine -> 2-oxobutanoate + ammonium  (mitochondrion)
   Genes: Hanpo2_15860
   Note: Included by getModelFromHomology

266. 2-aceto-2-hydroxybutanoate synthase (r_0016), EC 2.2.1.6
   2-oxobutanoate + H+ + pyruvate -> (S)-2-acetyl-2-hydroxybutanoate + CO2  (mitochondrion)
   Genes: (Hanpo2_15610 and Hanpo2_15448) or Hanpo2_15448
   Note: Included by getModelFromHomology

267. ketol-acid reductoisomerase (2-aceto-2-hydroxybutanoate) (r_0669), EC 1.1.1.86
   (S)-2-acetyl-2-hydroxybutanoate + H+ + NADPH -> (2R,3R)-2,3-dihydroxy-3-methylpentanoate + NADP(+)  (mitochondrion)
   Genes: Hanpo2_44799
   Note: Included by getModelFromHomology

268. dihydroxy-acid dehydratase (2,3-dihydroxy-3-methylpentanoate) (r_0353), EC 4.2.1.9
   (2R,3R)-2,3-dihydroxy-3-methylpentanoate -> (S)-3-methyl-2-oxopentanoate + H2O  (mitochondrion)
   Genes: Hanpo2_103051
   Note: Included by getModelFromHomology

269. lanosterol synthase (r_0698), EC 5.4.99.7
   (S)-2,3-epoxysqualene -> lanosterol  (cytoplasm)
   Genes: Hanpo2_16559
   Note: Included by getModelFromHomology

270. cytochrome P450 lanosterol 14-alpha-demethylase (NADP) (r_0317), EC 1.14.13.70, 1.6.2.4
   2 H+ + lanosterol + 3 NADPH + 3 oxygen -> 4,4-dimethyl-5alpha-cholesta-8,14,24-trien-3beta-ol + formate + 4 H2O + 3 NADP(+)  (cytoplasm)
   Genes: Hanpo2_16318 and Hanpo2_16447
   Note: Included by getModelFromHomology

271. C-14 sterol reductase (r_0231), EC 1.3.1.70
   4,4-dimethyl-5alpha-cholesta-8,14,24-trien-3beta-ol + H+ + NADPH -> 14-demethyllanosterol + NADP(+)  (cytoplasm)
   Genes: Hanpo2_24996
   Note: Included by getModelFromHomology

272. mannose-1-phosphate guanylyltransferase (r_0722), EC 2.7.7.13
   D-mannose 1-phosphate + GTP + H+ -> diphosphate + GDP-alpha-D-mannose  (cytoplasm)
   Genes: Hanpo2_92206
   Note: Included by getModelFromHomology

273. methylisocitrate lyase (r_0734), EC 4.1.3.30
   (2S,3R)-3-hydroxybutane-1,2,3-tricarboxylic acid -> pyruvate + succinate  (mitochondrion)
   Genes: Hanpo2_17519
   Note: Included by getModelFromHomology

274. acetolactate synthase (r_0097), EC 2.2.1.6
   H+ + 2 pyruvate -> 2-acetyllactic acid + CO2  (mitochondrion)
   Genes: (Hanpo2_15610 and Hanpo2_15448) or Hanpo2_15448
   Note: Included by getModelFromHomology

275. acetohydroxy acid isomeroreductase (r_0096), EC 1.1.1.86
   2-acetyllactic acid + H+ + NADPH -> (R)-2,3-dihydroxy-3-methylbutanoate + NADP(+)  (mitochondrion)
   Genes: Hanpo2_44799
   Note: Included by getModelFromHomology

276. dihydroxy-acid dehydratase (2,3-dihydroxy-3-methylbutanoate) (r_0352), EC 4.2.1.9
   (R)-2,3-dihydroxy-3-methylbutanoate -> 3-methyl-2-oxobutanoate + H2O  (mitochondrion)
   Genes: Hanpo2_103051
   Note: Included by getModelFromHomology

277. pyruvate dehydrogenase (r_0961), EC 1.2.4.1, 1.8.1.4, 2.3.1.12
   CoA + NAD + pyruvate -> acetyl-CoA + CO2 + NADH  (mitochondrion)
   Genes: Hanpo2_15670 and Hanpo2_16822 and Hanpo2_91309 and Hanpo2_16409 and Hanpo2_15951
   Note: Included by getModelFromHomology

278. porphobilinogen synthase (r_0935), EC 4.2.1.24
   2 5-aminolevulinate -> H+ + 2 H2O + porphobilinogen  (cytoplasm)
   Genes: Hanpo2_88236
   Note: Included by getModelFromHomology

279. hydroxymethylbilane synthase (r_0557), EC 2.5.1.61
   H2O + 4 porphobilinogen -> 4 ammonium + preuroporphyrinogen  (cytoplasm)
   Genes: Hanpo2_15549
   Note: Included by getModelFromHomology

280. uroporphyrinogen-III synthase (r_1083), EC 4.2.1.75
   preuroporphyrinogen -> H2O + uroporphyrinogen III  (cytoplasm)
   Genes: Hanpo2_103670
   Note: Included by getModelFromHomology

281. uroporphyrinogen decarboxylase (uroporphyrinogen III) (r_1081), EC 4.1.1.37
   4 H+ + uroporphyrinogen III -> 4 CO2 + coproporphyrinogen III  (cytoplasm)
   Genes: Hanpo2_94825
   Note: Included by getModelFromHomology

282. coproporphyrinogen oxidase (O2 required) (r_0304), EC 1.3.3.3
   coproporphyrinogen III + 2 H+ + oxygen -> 2 CO2 + 2 H2O + protoporphyrinogen  (cytoplasm)
   Genes: Hanpo2_15747
   Note: Included by getModelFromHomology

283. proline oxidase (NAD) (r_0940), EC 1.5.5.2
   FAD + L-proline -> 1-pyrroline-5-carboxylate + FADH2  (mitochondrion)
   Genes: Hanpo2_16911
   Note: Included by getModelFromHomology

284. guanosine phosphorylase (r_0949), EC 2.4.2.1
   guanosine + phosphate <-> alpha-D-ribose 1-phosphate(2-) + guanine  (cytoplasm)
   Genes: Hanpo2_76560
   Note: Included by getModelFromHomology

285. inosine phosphorylase (r_0951), EC 2.4.2.1
   inosine + phosphate <-> alpha-D-ribose 1-phosphate(2-) + hypoxanthine  (cytoplasm)
   Genes: Hanpo2_76560
   Note: Included by getModelFromHomology

286. guanosine phosphorylase (r_0950), EC 2.4.2.1
   guanosine + phosphate <-> alpha-D-ribose 1-phosphate(2-) + guanine  (mitochondrion)
   Genes: Hanpo2_76560
   Note: Included by getModelFromHomology

287. pyrroline-5-carboxylate reductase (r_0957), EC 1.5.1.2
   1-pyrroline-5-carboxylate + 2 H+ + NADPH -> L-proline + NADP(+)  (cytoplasm)
   Genes: Hanpo2_15878
   Note: Included by getModelFromHomology

288. riboflavin synthase (r_0968), EC 2.5.1.9
   2 6,7-dimethyl-8-(1-D-ribityl)lumazine -> 5-amino-6-(D-ribitylamino)uracil + riboflavin  (cytoplasm)
   Genes: Hanpo2_98503
   Note: Included by getModelFromHomology

289. squalene epoxidase (NAD) (r_1010), EC 1.14.14.17
   H+ + NADH + oxygen + squalene -> (S)-2,3-epoxysqualene + H2O + NAD  (endoplasmic reticulum)
   Genes: Hanpo2_17351
   Note: Included by getModelFromHomology

290. squalene epoxidase (NADP) (r_1011), EC 1.14.14.17
   H+ + NADPH + oxygen + squalene -> (S)-2,3-epoxysqualene + H2O + NADP(+)  (endoplasmic reticulum)
   Genes: Hanpo2_17351
   Note: Included by getModelFromHomology

291. trans-pentaprenyltranstransferase (r_1047), EC 2.5.1.-
   isopentenyl diphosphate + pentaprenyl diphosphate -> diphosphate + hexaprenyl diphosphate  (mitochondrion)
   Genes: Hanpo2_16303
   Note: Included by getModelFromHomology

292. hydroxybenzoate octaprenyltransferase (r_0555), EC 2.5.1.39
   4-hydroxybenzoate + hexaprenyl diphosphate -> 3-hexaprenyl-4-hydroxybenzoic acid + diphosphate  (mitochondrion)
   Genes: Hanpo2_16458
   Note: Included by getModelFromHomology

293. elongase I (3-oxotetradecanoyl-CoA) (r_2154), EC 2.3.1.199
   lauroyl-CoA + malonyl-CoA + H+ -> CO2 + CoA + 3-oxotetradecanoyl-CoA  (endoplasmic reticulum membrane)
   Genes: Hanpo2_85337 or Hanpo2_87824
   Note: Included by getModelFromHomology

294. B-ketoacyl-CoA reductase ((S)-3-hydroxytetradecanoyl-CoA) (r_2161), EC 1.1.1.330
   H+ + 3-oxotetradecanoyl-CoA + NADPH -> NADP(+) + (S)-3-hydroxytetradecanoyl-CoA  (endoplasmic reticulum membrane)
   Genes: Hanpo2_15214
   Note: Included by getModelFromHomology

295. B-hydroxyacyl-CoA dehydratase (trans-tetradec-2-enoyl-CoA) (r_2168), EC 4.2.1.134
   (S)-3-hydroxytetradecanoyl-CoA <-> H2O + trans-tetradec-2-enoyl-CoA  (endoplasmic reticulum membrane)
   Genes: Hanpo2_17379
   Note: Included by getModelFromHomology

296. elongase I (3-oxopalmitoyl-CoA) (r_2155), EC 2.3.1.199
   malonyl-CoA + H+ + myristoyl-CoA -> CO2 + CoA + 3-oxopalmitoyl-CoA  (endoplasmic reticulum membrane)
   Genes: Hanpo2_85337 or Hanpo2_87824
   Note: Included by getModelFromHomology

297. B-ketoacyl-CoA reductase ((S)-3-hydroxypalmitoyl-CoA) (r_2162), EC 1.1.1.330
   H+ + 3-oxopalmitoyl-CoA + NADPH -> NADP(+) + (S)-3-hydroxypalmitoyl-CoA  (endoplasmic reticulum membrane)
   Genes: Hanpo2_15214
   Note: Included by getModelFromHomology

298. B-hydroxyacyl-CoA dehydratase (trans-hexadec-2-enoyl-CoA) (r_2169), EC 4.2.1.134
   (S)-3-hydroxypalmitoyl-CoA <-> H2O + trans-hexadec-2-enoyl-CoA  (endoplasmic reticulum membrane)
   Genes: Hanpo2_17379
   Note: Included by getModelFromHomology

299. elongase II (3-oxooctadecanoyl-CoA) (r_2156), EC 2.3.1.199
   malonyl-CoA + H+ + palmitoyl-CoA -> CO2 + CoA + 3-oxooctadecanoyl-CoA  (endoplasmic reticulum membrane)
   Genes: Hanpo2_85337 or Hanpo2_87824
   Note: Included by getModelFromHomology

300. B-ketoacyl-CoA reductase (3-hydroxyoctadecanoyl-CoA) (r_2163), EC 1.1.1.330
   H+ + 3-oxooctadecanoyl-CoA + NADPH -> NADP(+) + 3-hydroxyoctadecanoyl-CoA  (endoplasmic reticulum membrane)
   Genes: Hanpo2_15214
   Note: Included by getModelFromHomology

301. B-hydroxyacyl-CoA dehydratase (trans-octadec-2-enoyl-CoA) (r_2170), EC 4.2.1.134
   3-hydroxyoctadecanoyl-CoA <-> H2O + trans-octadec-2-enoyl-CoA  (endoplasmic reticulum membrane)
   Genes: Hanpo2_17379
   Note: Included by getModelFromHomology